Methionine Metabolism in Marinobacterium jannaschii DSM 6295
Subsystem of EMBL GEMs Marinobacterium jannaschii DSM 6295, a genome-scale metabolic model of Marinobacterium jannaschii DSM 6295. It holds 17 reactions and 13 genes.
The model file names no subsystems; reactions are grouped by the subsystem or pathway that their identifiers have in BiGG, VMH, KEGG or MetaCyc, so a group may be only a fragment of its pathway.

reaction | equation | compartment | EC | gene rule | PMID
AHCi: Adenosylhomocysteinase | S-Adenosyl-L-homocysteine + H2O <=> Adenosine + L-Homocysteine | cytosol | 3.3.1.1 | - | -
METS: Methionine synthase | 5-Methyltetrahydrofolate + L-Homocysteine => H+ + L-Methionine + 5,6,7,8-Tetrahydrofolate | cytosol | 2.1.1.13 | WP_027859614.1 | -
METAT: Methionine adenosyltransferase | ATP + H2O + L-Methionine => S-Adenosyl-L-methionine + Phosphate + Diphosphate | cytosol | 2.5.1.6 | WP_027857858.1 | -
METGL: Methionine g lyase | H2O + L-Methionine => 2-Oxobutanoate + Ammonium + Methanethiol | cytosol | 4.4.1.11 | WP_027857668.1 or WP_051560404.1 | -
METOX1s: Methionine oxidation (spontaneous) | Hydrogen peroxide + L-Methionine => H2O + L-Methionine Sulfoxide | cytosol | - | none (spontaneous) | -
METSOXR1: L-methionine-S-oxide reductase | L-Methionine Sulfoxide + Reduced thioredoxin => H2O + L-Methionine + Oxidized thioredoxin | cytosol | 1.8.4.14 | WP_027859307.1 | -
METOX2s: Methionine oxidation 2 (spontaneous) | Hydrogen peroxide + L-Methionine => H2O + L-methionine-R-sulfoxide | cytosol | - | none (spontaneous) | -
METSOXR2: L-methionine-R-sulfoxide reductase | L-methionine-R-sulfoxide + Reduced thioredoxin => H2O + L-Methionine + Oxidized thioredoxin | cytosol | 1.8.4.14 | WP_027857488.1 and WP_027857665.1 | -
METS_1: METS | 5-Methyltetrahydrofolate + L-Homocysteine => L-Methionine + 5,6,7,8-Tetrahydrofolate | cytosol | 2.1.1.13 | WP_027859614.1 | -
AHCYSNS: S-adenosylhomocysteine nucleosidase | S-Adenosyl-L-homocysteine + H2O => Adenine + S-Ribosyl-L-homocysteine | cytosol | 3.2.2.9 | WP_051559858.1 | -
RHCCE: S-ribosylhomocysteine cleavage enzyme | S-Ribosyl-L-homocysteine => 4,5-dihydroxy-2,3-pentanedione + L-Homocysteine | cytosol | 4.4.1.21 | WP_027856679.1 | -
DHPTDCs2: 4,5-dihydroxy-2,3-pentanedione cyclization (spontaneous) | 4,5-dihydroxy-2,3-pentanedione => (2R,4S)-2-methyl-2,4-dihydroxydihydrofuran-3-one | cytosol | - | none (spontaneous) | -
MTHTHFSs: (2R,4S)-2-methyl-2,3,3,4-tetrahydroxytetrahydrofuran synthesis (spontaneous) | H2O + (2R,4S)-2-methyl-2,4-dihydroxydihydrofuran-3-one => (2R,4S)-2-methyl-2,3,3,4-tetrahydroxytetrahydrofuran | cytosol | - | none (spontaneous) | -
CYSTL: Cystathionine b-lyase | L-Cystathionine + H2O => L-Homocysteine + Ammonium + Pyruvate | cytosol | 4.4.1.8 | WP_027858855.1 or WP_051560404.1 | -
HSERTA: Homoserine O trans acetylase | Acetyl-CoA + L-Homoserine <=> CoA + O Acetyl L homoserine | cytosol | 2.3.1.31 | WP_027858081.1 and WP_027858082.1 | -
AHSERL2: O acetylhomoserine  thiol  lyase | Hydrogen sulfide + O Acetyl L homoserine => Acetate + H+ + L-Homocysteine | cytosol | 2.5.1.49 | WP_027858999.1 | -
HSST: Homoserine O-succinyltransferase | L-Homoserine + Succinyl-CoA => CoA + O-Succinyl-L-homoserine | cytosol | 2.3.1.46 | - | -

Genes: WP_051559858.1, WP_027858999.1, WP_027858855.1, WP_051560404.1, WP_027858081.1, WP_027858082.1, WP_027857858.1, WP_027857668.1, WP_027859614.1, WP_027859307.1, WP_027857488.1, WP_027857665.1, WP_027856679.1